AGORA2 Bacteroides fragilis ERR1022457: Methionine and cysteine metabolism
Organism: Bacteroides fragilis ERR1022457
16 reactions and 18 genes.

- S-Adenosyl-L-homocysteine + Water ⇌ Adenosine + L-homocysteine in the cytosol. Adenosylhomocysteinase (EC 3.3.1.1), encoded by ERR1022457.contigs.RAST.CDS.4694. MetaNetX MNXR578.
- O-Acetyl-L-homoserine + Reduced thioredoxin + thiosulfate(2-) ⇌ Acetate + proton + L-homocysteine + Sulfite + Oxidized thioredoxin in the cytosol. O-Acetyl-L-homoserine acetate-lyase (EC 2.5.1.49), encoded by ERR1022457.contigs.RAST.CDS.1191 or ERR1022457.contigs.RAST.CDS.883 or ERR1022457.contigs.RAST.CDS.777. MetaNetX MNXR93985.
- O-Acetyl-L-serine + Reduced thioredoxin + thiosulfate(2-) ⇌ Acetate + L-cysteine + proton + Sulfite + Oxidized thioredoxin in the cytosol. cysteine synthase (Thiosulfate) (EC 2.5.1.47), encoded by ERR1022457.contigs.RAST.CDS.3645 or ERR1022457.contigs.RAST.CDS.628. MetaNetX MNXR82091.
- L-cysteine + Water → Hydrogen sulfide + Ammonium + Pyruvate in the cytosol. Cysteine Desulfhydrase (EC 4.4.1.1), encoded by ERR1022457.contigs.RAST.CDS.4189 or ERR1022457.contigs.RAST.CDS.3065. MetaNetX MNXR82085.
- O-Acetyl-L-homoserine + Hydrogen sulfide → Acetate + proton + L-homocysteine in the cytosol. O-acetylhomoserine (thiol)-lyase (EC 2.5.1.49), encoded by ERR1022457.contigs.RAST.CDS.1191 or ERR1022457.contigs.RAST.CDS.883 or ERR1022457.contigs.RAST.CDS.777. MetaNetX MNXR30666.
- 5-Methyltetrahydrofolate + L-homocysteine ⇌ proton + L-methionine + 5,6,7,8-Tetrahydrofolate in the cytosol. 5-MethyltetrahydrofolateL-homocysteine S-methyltransferase (EC 2.1.1.13), encoded by (ERR1022457.contigs.RAST.CDS.4289 or ERR1022457.contigs.RAST.CDS.4346) or ERR1022457.contigs.RAST.CDS.1556. MetaNetX MNXR3495.
- ATP + Water + L-methionine → S-Adenosyl-L-methionine + hydrogenphosphate + Diphosphate in the cytosol. Methionine Adenosyltransferase (EC 2.5.1.6), encoded by ERR1022457.contigs.RAST.CDS.3478. Rhea 21083; KEGG R00177; MetaNetX MNXR101407.
- L-Methionine Sulfoxide + Reduced thioredoxin ⇌ Water + L-methionine + Oxidized thioredoxin in the cytosol. L-methionine-S-oxide reductase, reversible (EC 1.8.4.13, 1.8.4.14), encoded by ERR1022457.contigs.RAST.CDS.4034. MetaNetX MNXR83306.
- O-Acetyl-L-serine + Hydrogen sulfide → Acetate + L-cysteine + proton in the cytosol. cysteine synthase (EC 2.5.1.47), encoded by ERR1022457.contigs.RAST.CDS.3645 or ERR1022457.contigs.RAST.CDS.628. MetaNetX MNXR30965.
- Hydrogen sulfide + O-Succinyl-L-homoserine → proton + L-homocysteine + Succinate in the cytosol. O-succinylhomoserine lyase (H2S), irreversible (EC 4.2.99.9), encoded by ERR1022457.contigs.RAST.CDS.1191 or ERR1022457.contigs.RAST.CDS.883 or ERR1022457.contigs.RAST.CDS.777. MetaNetX MNXR32404.
- S-Adenosyl-L-homocysteine + Water ⇌ Adenine + S-Ribosyl-L-homocysteine in the cytosol. S-adenosylhomocysteine nucleosidase reversible (EC 3.2.2.9), encoded by ERR1022457.contigs.RAST.CDS.1048 and ERR1022457.contigs.RAST.CDS.1048. MetaNetX MNXR579.
- L-cystathionine + Water → L-homocysteine + Ammonium + Pyruvate in the cytosol. cystathionine b-lyase (EC 4.4.1.8), encoded by ERR1022457.contigs.RAST.CDS.4189 or ERR1022457.contigs.RAST.CDS.3065. MetaNetX MNXR93712.
- L-homoserine + Succinyl-CoA → Coenzyme A + O-Succinyl-L-homoserine in the cytosol. homoserine O-succinyltransferase (EC 2.3.1.46), encoded by ERR1022457.contigs.RAST.CDS.2105. MetaNetX MNXR3051.
- Phosphoadenosine phosphosulfate + Reduced thioredoxin → 2 proton + adenosine 3,5-bismonophosphate(4-) + Sulfite + Oxidized thioredoxin in the cytosol. RE3009C, encoded by ERR1022457.contigs.RAST.CDS.3839 and unknown gene. MetaNetX MNXR83571.
- Acetyl-CoA + L-serine → O-Acetyl-L-serine + Coenzyme A in the cytosol. Serine acetyltransferase (EC 2.3.1.30), encoded by ERR1022457.contigs.RAST.CDS.3427. MetaNetX MNXR4808.
- L-serine → Ammonium + Pyruvate in the cytosol. L-Serine Ammonia-Lyase Ec:4.3.1.17, encoded by ERR1022457.contigs.RAST.CDS.774 and ERR1022457.contigs.RAST.CDS.774. MetaNetX MNXR84190.